Thymidylate biosynthesis in Candidatus Methanomethylophilus alvus Mx-05

Genome GCF_003711245.1 (Thermoplasmatota); 3 of 7 orthologous groups present.

- Dcd, dCTP deaminase (COG0717; EC 3.5.4.13): BKD89_RS05725 (WP_015505048.1, 161 aa)
- ThyX, Thymidylate synthase, FAD-dependent (COG1351; EC 2.1.1.148): BKD89_RS07900 (WP_015505485.1, 223 aa)
- Tmk, Thymidylate kinase (COG0125; EC 2.7.4.9): BKD89_RS00670 (WP_015504042.1, 198 aa), BKD89_RS02815 (WP_015504458.1, 189 aa)
Not found in this genome: NrdD (COG1328), Dut (COG0756), Dut2 (COG4508), ThyA (COG0207)
